Organism: Ananas comosus
Source: PineappleCyc enzyme list, placed on PMN pathways by enzyme name (computationally predicted pathway/genome database)

Steps:
1. a 7,8-dihydrofolate + NADPH + H+ => a tetrahydrofolate + NADP+ (EC 1.5.1.3)
   enzyme: dihydrofolate reductase, encoded by Aco001265, Aco012780, Aco002747, Aco020571
   follows step 3
2. L-serine + a tetrahydrofolate <=> glycine + a 5,10-methylenetetrahydrofolate + H2O (EC 2.1.2.1)
   enzyme: 5,10-methylenetetrahydrofolate:glycine hydroxymethyltransferase, encoded by Aco022206, Aco003268, Aco015835, Aco011251, Aco013317
3. a 5,10-methylenetetrahydrofolate + dUMP => dTMP + a 7,8-dihydrofolate (EC 2.1.1.45)
   enzyme: thymidylate synthase, encoded by Aco012780, Aco020571

Genes (9): Aco001265, Aco012780, Aco002747, Aco020571, Aco022206, Aco003268, Aco015835, Aco011251, Aco013317

Pathway name: dTMP de novo biosynthesis (mitochondrial)

Identifier: PWY66-385
Pathway class: Nucleoside and Nucleotide Biosynthesis
Evidence in the reference record: computational
